Inositol phosphate metabolism - Acidipropionibacterium jensenii
KEGG pathway aji00562
Organism: Acidipropionibacterium jensenii (Prokaryotes > Bacteria > Actinomycetota > Acidipropionibacterium)
The steps and any description are KEGG's general ones. This genome's genes are matched to them by orthology.
Only part of this genome's gene assignments is listed here.
Class: Metabolism > Carbohydrate metabolism

Reactions:
myo-Inositol <=> 2,4,6/3,5-Pentahydroxycyclohexanone. myo-Inositol + NAD+ <=> 2,4,6/3,5-Pentahydroxycyclohexanone + NADH + H+ (R01183, EC 1.1.1.18). Catalysed by myo-inositol 2-dehydrogenase / D-chiro-inositol 1-dehydrogenase: iolG (C0Z10_10030), C0Z10_10910, C0Z10_10930.
2,4,6/3,5-Pentahydroxycyclohexanone <=> 3D-3,5/4-Trihydroxycyclohexane-1,2-dione. 2,4,6/3,5-Pentahydroxycyclohexanone <=> 3D-3,5/4-Trihydroxycyclohexane-1,2-dione + H2O (R02782, EC 4.2.1.44). Catalysed by inosose dehydratase: C0Z10_10170, C0Z10_10925, iolE (C0Z10_13415).
3D-3,5/4-Trihydroxycyclohexane-1,2-dione => 5-Deoxy-D-glucuronate. 3D-3,5/4-Trihydroxycyclohexane-1,2-dione + H2O <=> 5-Deoxy-D-glucuronate (R08603, EC 3.7.1.22). Catalysed by 3D-(3,5/4)-trihydroxycyclohexane-1,2-dione acylhydrolase (decyclizing): iolD (C0Z10_10055), iolD (C0Z10_10895).
5-Deoxy-D-glucuronate <=> 2-Deoxy-5-keto-D-gluconic acid (R08503, EC 5.3.1.30). Catalysed by 5-deoxy-glucuronate isomerase: iolB (C0Z10_10060), iolB (C0Z10_10935).
2-Deoxy-5-keto-D-gluconic acid => 2-Deoxy-5-keto-D-gluconic acid 6-phosphate. 2-Deoxy-5-keto-D-gluconic acid + ATP <=> 2-Deoxy-5-keto-D-gluconic acid 6-phosphate + ADP (R05661, EC 2.7.1.92). Catalysed by 5-dehydro-2-deoxygluconokinase: iolC (C0Z10_10070).
3-Oxopropanoate => Acetyl-CoA. 3-Oxopropanoate + CoA + NAD+ <=> Acetyl-CoA + CO2 + NADH + H+ (R00705, EC 1.2.1.18, 1.2.1.27). Catalysed by malonate-semialdehyde dehydrogenase (acetylating) / methylmalonate-semialdehyde dehydrogenase: mmsA (C0Z10_00590).
3-Oxopropanoate => Acetyl-CoA. 3-Oxopropanoate + CoA + NADP+ <=> Acetyl-CoA + CO2 + NADPH + H+ (R00706, EC 1.2.1.18). Catalysed by malonate-semialdehyde dehydrogenase (acetylating) / methylmalonate-semialdehyde dehydrogenase: mmsA.
Glycerone phosphate => D-Glyceraldehyde 3-phosphate. D-Glyceraldehyde 3-phosphate <=> Glycerone phosphate (R01015, EC 5.3.1.1). Catalysed by triosephosphate isomerase (TIM): C0Z10_08275, C0Z10_10360.
1D-chiro-Inositol <=> 1-Keto-D-chiro-inositol. 1D-chiro-Inositol + NAD+ <=> 1-Keto-D-chiro-inositol + NADH + H+ (R09951, EC 1.1.1.369). Catalysed by myo-inositol 2-dehydrogenase / D-chiro-inositol 1-dehydrogenase: iolG, C0Z10_10910, C0Z10_10930.
